Organism: Candidatus Pacearchaeota archaeon, genome GCA_026016245.1 (Other_Archaea); 2 of 7 orthologous groups of one pathway present.

- PncA, Ureidoacrylate amidohydrolase (COG1335; EC 3.5.1.110): IB618_01885 (UZE94301.1, 206 aa)
  (1) (Z)-3-ureidoacrylate + H2O + H(+) = (Z)-3-aminoacrylate + NH4(+) + CO2. (2) (Z)-2-methylureidoacrylate + H2O + H(+) = (Z)-2-methylaminoacrylate + NH4(+) + CO2
- NfnB, Malonic semialdehyde reductase (COG0778; EC 1.1.1.298): IB618_01975 (UZE94319.1, 184 aa)
  3-hydroxypropanoate + NADP(+) = 3-oxopropanoate + NADPH + H(+)
Not found in this genome: SsuD (COG2141), RidA (COG0251), YdfG (COG4221), RutF (COG1853), UraA (COG2233)

Pathway or system: Pyrimidine degradation.
